One subsystem of EMBL GEMs Mariprofundus micogutta ET2, a genome-scale metabolic model of Mariprofundus micogutta ET2: 11 reactions and 13 genes.
The model file names no subsystems; reactions are grouped by the subsystem or pathway that their identifiers have in BiGG, VMH, KEGG or MetaCyc, so a group may be only a fragment of its pathway.

1. Allantoate amidinohydrolase  reversible, EC 3.5.3.4
   Allantoate + H2O <=> (-)-Ureidoglycolate + Urea  (cytosol)
   Genes: WP_072659031.1

2. Phosphoribosylpyrophosphate synthetase, EC 2.7.6.1
   ATP + Alpha-D-Ribose 5-phosphate <=> AMP + H+ + 5-Phospho-alpha-D-ribose 1-diphosphate  (cytosol)
   Genes: WP_072658306.1 or WP_072659033.1

3. ATP phosphoribosyltransferase, EC 2.4.2.17
   ATP + 5-Phospho-alpha-D-ribose 1-diphosphate => Diphosphate + 1-(5-Phosphoribosyl)-ATP  (cytosol)
   Genes: WP_072660390.1

4. Phosphoribosyl-ATP pyrophosphatase, EC 3.6.1.31
   H2O + 1-(5-Phosphoribosyl)-ATP => H+ + Diphosphate + 1-(5-Phosphoribosyl)-AMP  (cytosol)
   Genes: WP_072658545.1

5. Phosphoribosyl-AMP cyclohydrolase, EC 3.5.4.19
   H2O + 1-(5-Phosphoribosyl)-AMP => 1-(5-Phosphoribosyl)-5-[(5-phosphoribosylamino)methylideneamino]imidazole-4-carboxamide  (cytosol)
   Genes: WP_072658544.1

6. 1-(5-phosphoribosyl)-5-[(5-phosphoribosylamino)methylideneamino)imidazole-4-carboxamide isomerase, EC 5.3.1.16
   1-(5-Phosphoribosyl)-5-[(5-phosphoribosylamino)methylideneamino]imidazole-4-carboxamide <=> 5-[(5-phospho-1-deoxyribulos-1-ylamino)methylideneamino]-1-(5-phosphoribosyl)imidazole-4-carboxamide  (cytosol)
   Genes: WP_072660386.1

7. Imidazole-glycerol-3-phosphate synthase, EC 4.1.3.-
   L-Glutamine + 5-[(5-phospho-1-deoxyribulos-1-ylamino)methylideneamino]-1-(5-phosphoribosyl)imidazole-4-carboxamide => 5-Amino-1-(5-Phospho-D-ribosyl)imidazole-4-carboxamide + D-erythro-1-(Imidazol-4-yl)glycerol 3-phosphate + L-Glutamate + H+  (cytosol)
   Genes: WP_072660387.1 or (WP_072660385.1 and WP_072660387.1)

8. Imidazoleglycerol-phosphate dehydratase, EC 4.2.1.19
   D-erythro-1-(Imidazol-4-yl)glycerol 3-phosphate => H2O + 3-(Imidazol-4-yl)-2-oxopropyl phosphate  (cytosol)
   Genes: WP_072660388.1

9. Histidinol-phosphate transaminase, EC 2.6.1.9
   L-Glutamate + 3-(Imidazol-4-yl)-2-oxopropyl phosphate => 2-Oxoglutarate + L-Histidinol phosphate  (cytosol)
   Genes: WP_083530564.1

10. Histidinol-phosphatase, EC 3.1.3.15
   H2O + L-Histidinol phosphate => L-Histidinol + Phosphate  (cytosol)
   Genes: WP_072659014.1

11. Histidinol dehydrogenase, EC 1.1.1.23
   H2O + L-Histidinol + 2 NAD+ => 3 H+ + L-Histidine + 2 NADH  (cytosol)
   Genes: WP_072660389.1

Subsystem: Histidine metabolism